Target: Nabp1
Organism: Mus musculus (translated from human by orthology)
Identifier: Q8BGW5
Protein name: SOSS complex subunit B2

Regulation collected from pathway and interaction resources:
1. Signalling regulators without a cited paper, each activates Nabp1: Cdk7 [Wang]
2. Ar (Androgen receptor) regulates transcription of Nabp1 [HTRIdb; PMID 20610535]
3. Foxp3 (Forkhead box protein P3) regulates transcription of Nabp1 [HTRIdb; PMID 20554955]
4. Binding partners, no direction known: Ints3 [IntAct, SPIKE; PMID 19683501, 19605351]; Rbmx [HuRI, IntAct; PMID 25416956, 32296183]